Pyrimidine degradation in Methylococcus capsulatus Bath

Genome GCF_000008325.1 (Gammaproteobacteria); 5 of 7 orthologous groups present.

- PncA, Ureidoacrylate amidohydrolase (COG1335; EC 3.5.1.110): MCA_RS13510 (WP_010961964.1, 198 aa)
  (1) (Z)-3-ureidoacrylate + H2O + H(+) = (Z)-3-aminoacrylate + NH4(+) + CO2. (2) (Z)-2-methylureidoacrylate + H2O + H(+) = (Z)-2-methylaminoacrylate + NH4(+) + CO2
- RidA, Enamine deaminase RidA (COG0251; EC 3.5.99.10): MCA_RS07355 (WP_010960771.1, 335 aa), MCA_RS09905 (WP_010961269.1, 128 aa)
  (1) 2-iminobutanoate + H2O = 2-oxobutanoate + NH4(+). (2) 2-iminopropanoate + H2O = pyruvate + NH4(+)
- NfnB, Malonic semialdehyde reductase (COG0778; EC 1.1.1.298): MCA_RS06760 (WP_010960650.1, 273 aa), MCA_RS11100 (WP_010961497.1, 203 aa), MCA_RS11210 (WP_010961518.1, 221 aa)
  3-hydroxypropanoate + NADP(+) = 3-oxopropanoate + NADPH + H(+)
- RutF, NADH-flavin reductase (COG1853; EC 1.5.1.42): MCA_RS13380 (WP_228370214.1, 160 aa)
  FMNH2 + NAD(+) = FMN + NADH + 2 H(+)
- UraA, Xanthine/uracil permease (COG2233): MCA_RS08180 (WP_041361105.1, 575 aa)
Not found in this genome: SsuD (COG2141), YdfG (COG4221)
